Organism: Aromatoleum aromaticum EbN1. Proteins placed by automatic annotation (unreviewed entries).

Sub-pathway: glutathione from L-cysteine and L-glutamate
Step 2 of 2: glutathione synthase (EC 6.3.2.3). Genes: gshB (ebA2546, Q5P551)
  gamma-L-glutamyl-L-cysteine + glycine + ATP = glutathione + ADP + phosphate + H(+) [RHEA:13557]

Pathway: glutathione biosynthesis (sulfur metabolism) in Aromatoleum aromaticum EbN1.
